One subsystem of EMBL GEMs Moritella dasanensis ArB 0140, a genome-scale metabolic model of Moritella dasanensis ArB 0140: 31 reactions and 24 genes.
The model file names no subsystems; reactions are grouped by the subsystem or pathway that their identifiers have in BiGG, VMH, KEGG or MetaCyc, so a group may be only a fragment of its pathway.

reaction | equation | compartment | EC | gene rule | PMID
L-alanyl-gamma-glutamate epimerase | L-alanine-D-glutamate <-> L-alanine-L-glutamate | cytosol | 5.1.1.20 | - | -
L-alanyl-gamma-L-glutamate peptidase | L-alanine-L-glutamate + H2O -> L-Alanine + L-Glutamate | cytosol | 3.4.13.18 | WP_017222754.1 | -
Murein D,D-endopeptidase (murein3px4p) (periplasm) | H2O + Two disacharide linked murein units, tripeptide crosslinked tetrapeptide (A2pm->D-ala) (middle of chain) -> Two linked disacharide tetrapeptide and tripeptide murein units (uncrosslinked, middle of chain) | periplasm | - | WP_017219580.1 | -
Murein lytic transglycosylase (murein4p3p) (periplasm) | Two linked disacharide tetrapeptide and tripeptide murein units (uncrosslinked, middle of chain) -> N-Acetyl-D-glucosamine(anhydrous)N-Acetylmuramyl-tripeptide + N-Acetyl-D-glucosamine(anhydrous)N-Acetylmuramyl-tetrapeptide | periplasm | - | WP_017220130.1 or WP_017222034.1 or WP_017222743.1 or WP_017222782.1 or WP_017223268.1 | -
N-Acetyl-D-glucosamine(anhydrous)N-Acetylmuramyl-tripeptide amidase (periplasm) | N-Acetyl-D-glucosamine(anhydrous)N-Acetylmuramyl-tripeptide + H2O -> L-alanine-D-glutamate-meso-2,6-diaminoheptanedioate + N-Acetyl-D-glucosamine(anhydrous)N-Acetylmuramic acid | periplasm | - | WP_017221840.1 | -
Tripeptide (LalaDgluMdap) transport via ABC system (periplasm) | ATP [cytosol] + H2O [cytosol] + L-alanine-D-glutamate-meso-2,6-diaminoheptanedioate [periplasm] -> L-alanine-D-glutamate-meso-2,6-diaminoheptanedioate [cytosol] + ADP [cytosol] + H+ [cytosol] + Phosphate [cytosol] | several | - | WP_017221110.1 and WP_017221111.1 and WP_017221112.1 and WP_017221113.1 and WP_026006138.1 | -
UDP-N-acetylmuramate:L-alanyl-gamma-D-glutamyl-meso-diaminopimelate ligase | L-alanine-D-glutamate-meso-2,6-diaminoheptanedioate + ATP + UDP-N-acetylmuramate -> ADP + H+ + Phosphate + UDP-N-acetylmuramoyl-L-alanyl-D-gamma-glutamyl-meso-2,6-diaminopimelate | cytosol | - | WP_017221034.1 | -
GlcNAc-anhMurNAc transport in via proton symport (periplasm) | N-Acetyl-D-glucosamine(anhydrous)N-Acetylmuramic acid [periplasm] + H+ [periplasm] -> N-Acetyl-D-glucosamine(anhydrous)N-Acetylmuramic acid [cytosol] + H+ [cytosol] | several | - | WP_083849988.1 | -
N-Acetyl-D-glucosamine(anhydrous)N-Acetylmuramyl beta -1,4-N-acetylglucosaminidase | N-Acetyl-D-glucosamine(anhydrous)N-Acetylmuramic acid + H2O -> N-Acetyl-D-glucosamine + 1,6-anhydrous-N-Acetylmuramate | cytosol | - | WP_017221194.1 | -
N-acetylglucosamine kinase | N-Acetyl-D-glucosamine + ATP -> N-Acetyl-D-glucosamine 6-phosphate + ADP + H+ | cytosol | 2.7.1.59 | WP_017222012.1 | -
1,6-anhydrous-N-Acetylmuramate kinase | 1,6-anhydrous-N-Acetylmuramate + ATP + H2O -> N-acetylmuramate 6-phosphate + ADP + H+ | cytosol | - | WP_017221135.1 | -
GlcNAc-anhMurNAc tripeptide transport in via proton symport (periplasm) | N-Acetyl-D-glucosamine(anhydrous)N-Acetylmuramyl-tripeptide [periplasm] + H+ [periplasm] -> N-Acetyl-D-glucosamine(anhydrous)N-Acetylmuramyl-tripeptide [cytosol] + H+ [cytosol] | several | - | WP_083849988.1 | -
N-Acetyl-D-glucosamine(anhydrous)N-Acetylmuramyl-tripeptide amidase | N-Acetyl-D-glucosamine(anhydrous)N-Acetylmuramyl-tripeptide + H2O -> L-alanine-D-glutamate-meso-2,6-diaminoheptanedioate + N-Acetyl-D-glucosamine(anhydrous)N-Acetylmuramic acid | cytosol | - | WP_017221752.1 | -
N-Acetyl-D-glucosamine(anhydrous)N-Acetylmuramyl-tripeptide beta -1,4-N-acetylglucosaminidase | N-Acetyl-D-glucosamine(anhydrous)N-Acetylmuramyl-tripeptide + H2O -> N-Acetyl-D-glucosamine + 1,6-anhydrous-N-Acetylmuramyl-tripeptide | cytosol | - | WP_017221194.1 | -
Anhydrous-N-Acetylmuramyl-tripeptide amidase | 1,6-anhydrous-N-Acetylmuramyl-tripeptide + H2O -> L-alanine-D-glutamate-meso-2,6-diaminoheptanedioate + 1,6-anhydrous-N-Acetylmuramate | cytosol | - | WP_017221752.1 | -
N-Acetyl-D-glucosamine(anhydrous)N-Acetylmuramyl-tetrapeptide amidase (periplasm) | N-Acetyl-D-glucosamine(anhydrous)N-Acetylmuramyl-tetrapeptide + H2O -> L-alanine-D-glutamate-meso-2,6-diaminoheptanedioate-D-alanine + N-Acetyl-D-glucosamine(anhydrous)N-Acetylmuramic acid | periplasm | - | WP_017221840.1 | -
Tetrapeptide (LalaDgluMdapDala) transport via ABC system (periplasm) | ATP [cytosol] + H2O [cytosol] + L-alanine-D-glutamate-meso-2,6-diaminoheptanedioate-D-alanine [periplasm] -> L-alanine-D-glutamate-meso-2,6-diaminoheptanedioate-D-alanine [cytosol] + ADP [cytosol] + H+ [cytosol] + Phosphate [cytosol] | several | - | WP_017221110.1 and WP_017221111.1 and WP_017221112.1 and WP_017221113.1 and WP_026006138.1 | -
UDP-N-acetylmuramate:L-alanyl-gamma-D-glutamyl-meso-diaminopimelate-D-alanine ligase | L-alanine-D-glutamate-meso-2,6-diaminoheptanedioate-D-alanine + ATP + UDP-N-acetylmuramate -> ADP + H+ + Phosphate + UDP-N-acetylmuramoyl-L-alanyl-D-gamma-glutamyl-meso-2,6-diaminopimelate-D-alanine | cytosol | - | WP_017221034.1 | -
UDP-N-acetylmuramoyl-L-alanyl-D-gamma-glutamyl-meso-2,6-diaminopimelate-D-alanine L,D-carboxypeptidase | H2O + UDP-N-acetylmuramoyl-L-alanyl-D-gamma-glutamyl-meso-2,6-diaminopimelate-D-alanine -> D-Alanine + UDP-N-acetylmuramoyl-L-alanyl-D-gamma-glutamyl-meso-2,6-diaminopimelate | cytosol | - | - | -
GlcNAc-anhMurNAc tetrapeptide transport in via proton symport (periplasm) | N-Acetyl-D-glucosamine(anhydrous)N-Acetylmuramyl-tetrapeptide [periplasm] + H+ [periplasm] -> N-Acetyl-D-glucosamine(anhydrous)N-Acetylmuramyl-tetrapeptide [cytosol] + H+ [cytosol] | several | - | WP_083849988.1 | -
N-Acetyl-D-glucosamine(anhydrous)N-Acetylmuramyl-tetrapeptide amidase | N-Acetyl-D-glucosamine(anhydrous)N-Acetylmuramyl-tetrapeptide + H2O -> L-alanine-D-glutamate-meso-2,6-diaminoheptanedioate-D-alanine + N-Acetyl-D-glucosamine(anhydrous)N-Acetylmuramic acid | cytosol | - | WP_017221752.1 | -
N-Acetyl-D-glucosamine(anhydrous)N-Acetylmuramyl-tetrapeptide beta -1,4-N-acetylglucosaminidase | N-Acetyl-D-glucosamine(anhydrous)N-Acetylmuramyl-tetrapeptide + H2O -> N-Acetyl-D-glucosamine + 1,6-anhydrous-N-Acetylmuramyl-tetrapeptide | cytosol | - | WP_017221194.1 | -
Anhydrous-N-Acetylmuramyl-tetrapeptide amidase | 1,6-anhydrous-N-Acetylmuramyl-tetrapeptide + H2O -> L-alanine-D-glutamate-meso-2,6-diaminoheptanedioate-D-alanine + 1,6-anhydrous-N-Acetylmuramate | cytosol | - | WP_017221752.1 | -
Murein D,D-endopeptidase (murein5px4p) (periplasm) | H2O + Two disacharide linked murein units, pentapeptide crosslinked tetrapeptide (A2pm->D-ala) (middle of chain) -> Two linked disacharide pentapeptide and tetrapeptide murein units (uncrosslinked, middle of chain) | periplasm | - | WP_017219580.1 | -
Murein D,D-endopeptidase (murein4px4px4p) (periplasm) | H2O + Three disacharide linked murein units (tetrapeptide crosslinked tetrapeptide (A2pm->D-ala) & tetrapeptide corsslinked tetrapeptide (A2pm->D-ala)) (middle of chain) -> Three disacharide linked murein units (tetrapeptide crosslinked tetrapeptide (A2pm->D-ala), one uncrosslinked tetrapaptide) (middle of chain) | periplasm | - | WP_017219580.1 | -
Murein lytic transglycosylase (murein4px4p4p) (periplasm) | Three disacharide linked murein units (tetrapeptide crosslinked tetrapeptide (A2pm->D-ala), one uncrosslinked tetrapaptide) (middle of chain) -> N-Acetyl-D-glucosamine(anhydrous)N-Acetylmuramyl-tetrapeptide + Two disacharide linked murein units, tetrapeptide corsslinked tetrapeptide (A2pm->D-ala) (middle of chain) | periplasm | - | WP_017220130.1 or WP_017222034.1 or WP_017222743.1 or WP_017222782.1 or WP_017223268.1 | -
Murein D,D-endopeptidase (murein4px4p) (periplasm) | H2O + Two disacharide linked murein units, tetrapeptide corsslinked tetrapeptide (A2pm->D-ala) (middle of chain) -> Two linked disacharide tetrapeptide murein units (uncrosslinked, middle of chain) | periplasm | - | WP_017219580.1 | -
Murein lytic transglycosylase (murein4p4p) (periplasm) | Two linked disacharide tetrapeptide murein units (uncrosslinked, middle of chain) -> 2 N-Acetyl-D-glucosamine(anhydrous)N-Acetylmuramyl-tetrapeptide | periplasm | - | WP_017220130.1 or WP_017222034.1 or WP_017222743.1 or WP_017222782.1 or WP_017223268.1 | -
Murein L,D-endopeptidase (murein3px3p) (periplasm) | H2O + Two disacharide linked murein units, tripeptide crosslinked tripeptide (A2pm->A2pm) (middle of chain) -> Two linked disacharide tripeptide murein units (uncrosslinked, middle of chain) | periplasm | - | WP_017221650.1 or WP_017221741.1 or WP_017221927.1 or WP_017221963.1 or WP_017222258.1 | -
Murein lytic transglycosylase (murein3p3p) (periplasm) | Two linked disacharide tripeptide murein units (uncrosslinked, middle of chain) -> 2 N-Acetyl-D-glucosamine(anhydrous)N-Acetylmuramyl-tripeptide | periplasm | - | WP_017220130.1 or WP_017222034.1 or WP_017222743.1 or WP_017222782.1 or WP_017223268.1 | -
Murein L,D-endopeptidase (murein5px3p) (periplasm) | H2O + Two disacharide linked murein units, pentapeptide corsslinked tripeptide (A2pm->A2pm) (middle of chain) -> Two linked disacharide pentapeptide and tripeptide murein units (uncrosslinked, middle of chain) | periplasm | - | WP_017221650.1 or WP_017221741.1 or WP_017221927.1 or WP_017221963.1 or WP_017222258.1 | -

Genes: WP_017221110.1, WP_017221111.1, WP_017221112.1, WP_017221113.1, WP_026006138.1, WP_017222012.1, WP_017221752.1, WP_017221840.1, WP_017221194.1, WP_083849988.1, WP_017221135.1, WP_017222754.1, WP_017219580.1, WP_017221650.1, WP_017221741.1, WP_017221927.1, WP_017221963.1, WP_017222258.1, WP_017220130.1, WP_017222034.1, WP_017222743.1, WP_017222782.1, WP_017223268.1, WP_017221034.1

Subsystem: Murein Recycling